A KEGG organism pathway
Organism: Arvicanthis niloticus (African grass rat) (Eukaryotes > Animals > Mammals > Rodents)
Genes are placed on KEGG's reference pathway by orthology. The organism may not use every step.

Interactions and regulation (reference wiring, genes placed by orthology):
- L-Glutamate activates Grm1 and Gria1/Gria2/Gria3.
- Grm1 activates Gnaq.
- Gnaq activates Plcb3 group (Plcb3, Plcb4, Plcb1, Plcb2).
- Plcb3 group activates Diacylglycerol and D-myo-Inositol 1,4,5-trisphosphate.
- D-myo-Inositol 1,4,5-trisphosphate activates Itpr1/Itpr2/Itpr3.
- Diacylglycerol activates Prkca/Prkcb/Prkcg.
- Prkca/Prkcb/Prkcg has lost its interaction with Trpc3.
- Calcium cation activates Ryr1.
- Atxn2/Atxn2l/Atxn3 activates Itpr1/Itpr2/Itpr3.
- Pdyn activates Grin1 group (Grin1, Grin2a, Grin2b, Grin2c, Grin2d, Grin3a, Grin3b).
- Oma1 activates Opa1.
- Prkca/Prkcb/Prkcg inhibits Trpc3.
- Sptbn2 inhibits Grm1.
- Atxn3 indirectly inhibits the complex of Psma6 group (Psma6, Psma2, Psma4, Psma8, Psma7, Psma5, Psma1, Psma3, Psmb6, Psmb7, Psmb3, Psmb2, Psmb5, Psmb1, Psmb4, 117709364 [PSMB3], 117721678 [PSMB3]) + Psmc2 group (Psmc2, Psmc1, Psmc4, Psmc6, Psmc3, Psmc5, Psmd2, Psmd1, Psmd3, Psmd9, Psmd12, Psmd11, Psmd6, Psmd7, Psmd13, Psmd4, Psmd14, Psmd8, Adrm1, Sem1, 117696122 [PSMD1]).
- The complex of Ern1 + Traf2 activates Map3k5.
- Map3k5 activates Mapk8/Mapk9.
- Atxn1l/Atxn1 inhibits Kat5.
- The complex of Kat5 + Rora has lost its interaction with Itpr1, Atp2a2/Atp2a1/Atp2a3, Trpc3, Slc1a6 and Grm1.
- Ambra1 activates Becn1 by phosphorylation.
- Atxn3 has lost its interaction with Becn1.
- Pum2/Pum1 has lost its interaction with Atxn1l/Atxn1.
- Mtor inhibits Ulk1/Ulk2 by phosphorylation.
- Pik3c3 activates 1-Phosphatidyl-1D-myo-inositol 3-phosphate.
- 1-Phosphatidyl-1D-myo-inositol 3-phosphate activates Wipi2/Wipi1.
- Atg2b/Atg2a binds Wipi2/Wipi1.
- Tbpl2/Tbp/Tbpl1 has lost its interaction with Xbp1 and Myod1.
- Tbpl2/Tbp/Tbpl1 inhibits Rbpjl/Rbpj, Sp1, Gtf2b/117707421 [TFIIB]/117720579 [TFIIB] and Nfya.
- Reln activates Vldlr.
- Pik3ca group (Pik3ca, Pik3cb, Pik3cd, Pik3r2, Pik3r1, Pik3r3) activates Akt1/Akt2/Akt3.

Genes:
- Trpc3 (117707741): short transient receptor potential channel 3 [K04966]
- Grm1 (117700268): metabotropic glutamate receptor 1 isoform X1 [K04603]
- Gnaq (117705469): guanine nucleotide-binding protein G(q) subunit alpha [K04634]
- Plcb3 (117712005): 1-phosphatidylinositol 4,5-bisphosphate phosphodiesterase beta-3 isoform X1 [K05858; EC 3.1.4.11]
- Plcb4 (117703017): 1-phosphatidylinositol 4,5-bisphosphate phosphodiesterase beta-4 isoform X8 [K05858; EC 3.1.4.11]
- Plcb1 (117703351): LOW QUALITY PROTEIN: 1-phosphatidylinositol 4,5-bisphosphate phosphodiesterase beta-1 [K05858; EC 3.1.4.11]
- Plcb2 (117703529): 1-phosphatidylinositol 4,5-bisphosphate phosphodiesterase beta-2 isoform X2 [K05858; EC 3.1.4.11]
- Prkca (117709948): protein kinase C alpha type isoform X1 [K02677; EC 2.7.11.13]
- Prkcb (117717067): protein kinase C beta type isoform X1 [K19662; EC 2.7.11.13]
- Prkcg (117701003): protein kinase C gamma type isoform X1 [K19663; EC 2.7.11.13]
- Gria1 (117710867): glutamate receptor 1 isoform X1 [K05197]
- Gria2 (117707728): glutamate receptor 2 isoform X1 [K05198]
- Gria3 (117694271): glutamate receptor 3 isoform X1 [K05199]
- Cacna1a (117722924): voltage-dependent P/Q-type calcium channel subunit alpha-1A [K04344]
- Itpr1 (117714720): inositol 1,4,5-trisphosphate-gated calcium channel ITPR1 [K04958]
- Itpr2 (117714743): inositol 1,4,5-trisphosphate-gated calcium channel ITPR2 [K04959]
- Itpr3 (117724336): inositol 1,4,5-trisphosphate-gated calcium channel ITPR3 isoform X1 [K04960]
- Atxn2 (117697872): ataxin-2 isoform X1 [K23625]
- Atxn2l (117705801): ataxin-2-like protein isoform X1 [K23625]
- Atxn3 (117697233): ataxin-3 isoform X1 [K11863; EC 3.4.22.-]
- Ryr1 (117705787): ryanodine receptor 1 isoform X1 [K04961]
- Pdyn (117702281): proenkephalin-B [K15840]
- Grin1 (117710141): glutamate receptor ionotropic, NMDA 1 isoform X1 [K05208]
- Grin2a (117712027): glutamate receptor ionotropic, NMDA 2A [K05209]
- Grin2b (117715132): glutamate receptor ionotropic, NMDA 2B [K05210]
- Grin2c (117710734): glutamate receptor ionotropic, NMDA 2C [K05211]
- Grin2d (117706708): glutamate receptor ionotropic, NMDA 2D isoform X1 [K05212]
- Grin3a (117709538): glutamate receptor ionotropic, NMDA 3A isoform X1 [K05213]
- Grin3b (117696155): glutamate receptor ionotropic, NMDA 3B [K05214]
- Mcu (117724924): calcium uniporter protein, mitochondrial [K20858]
- Vdac1 (117711430): voltage-dependent anion-selective channel protein 1 isoform X1 [K05862]
- 117717634: LOW QUALITY PROTEIN: voltage-dependent anion-selective channel protein 1-like [K05862]
- Vdac2 (117705417): voltage-dependent anion-selective channel protein 2 [K15040]
- Vdac3 (117721707): voltage-dependent anion-selective channel protein 3 isoform X1 [K15041]
- Slc25a4 (117721894): ADP/ATP translocase 1 [K05863]
- 117698523: ADP/ATP translocase 1-like [K05863]
- Slc25a31 (117707501): ADP/ATP translocase 4 [K05863]
- Slc25a5 (117695364): ADP/ATP translocase 2 [K05863]
- 117713753: ADP/ATP translocase 2-like [K05863]
- Ppif (117704931): peptidyl-prolyl cis-trans isomerase F, mitochondrial [K09565; EC 5.2.1.8]
- 117717119: cytochrome c [K08738]
- 117700217: cytochrome c [K08738]
- 117701548: cytochrome c [K08738]
- Cycs (117720836): cytochrome c [K08738]
- 117704117: cytochrome c [K08738]
- 117723188: AFG3-like protein 1 [K08956; EC 3.4.24.-]
- Afg3l2 (117719874): AFG3-like protein 2 [K08956; EC 3.4.24.-]
- Oma1 (117708197): metalloendopeptidase OMA1, mitochondrial [K23010; EC 3.4.24.-]
- Opa1 (117717689): dynamin-like 120 kDa protein, mitochondrial isoform X1 [K17079; EC 3.6.5.5]
- Fgf14 (117705996): fibroblast growth factor 14 isoform X1 [K23920]
- Sptbn2 (117723696): spectrin beta chain, non-erythrocytic 2 [K23932]
- Psma6 (117716730): proteasome subunit alpha type-6 [K02730; EC 3.4.25.1]
- Psma2 (117714109): proteasome subunit alpha type-2 [K02726; EC 3.4.25.1]
- Psma4 (117699241): proteasome subunit alpha type-4 [K02728; EC 3.4.25.1]
- Psma8 (117719722): proteasome subunit alpha-type 8 isoform X1 [K02731; EC 3.4.25.1]
- Psma7 (117704262): proteasome subunit alpha type-7 [K02731; EC 3.4.25.1]
- Psma5 (117707800): proteasome subunit alpha type-5 [K02729; EC 3.4.25.1]
- Psma1 (117694268): proteasome subunit alpha type-1 [K02725; EC 3.4.25.1]
- Psma3 (117697428): proteasome subunit alpha type-3 isoform X1 [K02727; EC 3.4.25.1]
- Psmb6 (117712094): proteasome subunit beta type-6 isoform X1 [K02738; EC 3.4.25.1]
- Psmb7 (117703040): proteasome subunit beta type-7 [K02739; EC 3.4.25.1]
- Psmb3 (117712067): proteasome subunit beta type-3 [K02735; EC 3.4.25.1]
- 117709364: proteasome subunit beta type-3-like [K02735; EC 3.4.25.1]
- 117721678: proteasome subunit beta type-3-like [K02735; EC 3.4.25.1]
- Psmb2 (117709611): proteasome subunit beta type-2 [K02734; EC 3.4.25.1]
- Psmb5 (117706310): proteasome subunit beta type-5 [K02737; EC 3.4.25.1]
- Psmb1 (117700201): proteasome subunit beta type-1 [K02732; EC 3.4.25.1]
- Psmb4 (117707843): proteasome subunit beta type-4 [K02736; EC 3.4.25.1]
- Psmc2 (117706839): 26S proteasome regulatory subunit 7 [K03061]
- Psmc1 (117697399): 26S proteasome regulatory subunit 4 [K03062]
- Psmc4 (117718037): 26S proteasome regulatory subunit 6B [K03063]
- Psmc6 (117705763): 26S proteasome regulatory subunit 10B [K03064]
- Psmc3 (117702928): 26S proteasome regulatory subunit 6A [K03065]
- Psmc5 (117709903): 26S proteasome regulatory subunit 8 isoform X1 [K03066]
- Psmd2 (117717524): 26S proteasome non-ATPase regulatory subunit 2 [K03028]
- Psmd1 (117722368): 26S proteasome non-ATPase regulatory subunit 1 [K03032]
- 117696122: LOW QUALITY PROTEIN: 26S proteasome non-ATPase regulatory subunit 1-like [K03032]
- Psmd3 (117711034): 26S proteasome non-ATPase regulatory subunit 3 [K03033]
- Psmd9 (117697650): 26S proteasome non-ATPase regulatory subunit 9 [K06693]
- Psmd12 (117711425): 26S proteasome non-ATPase regulatory subunit 12 [K03035]
- Psmd11 (117711120): 26S proteasome non-ATPase regulatory subunit 11 [K03036]
- Psmd6 (117705851): 26S proteasome non-ATPase regulatory subunit 6 [K03037]
- Psmd7 (117723427): 26S proteasome non-ATPase regulatory subunit 7 [K03038]
- Psmd13 (117709488): 26S proteasome non-ATPase regulatory subunit 13 [K03039]
- Psmd4 (117706659): 26S proteasome non-ATPase regulatory subunit 4 isoform X1 [K03029]
- Psmd14 (117704618): 26S proteasome non-ATPase regulatory subunit 14 [K03030]
- Psmd8 (117724216): 26S proteasome non-ATPase regulatory subunit 8 [K03031]
- Adrm1 (117702820): proteasomal ubiquitin receptor ADRM1 [K06691]
- Sem1 (117720674): 26S proteasome complex subunit SEM1 [K10881]
- Ern1 (117710754): serine/threonine-protein kinase/endoribonuclease IRE1 [K08852; EC 2.7.11.1, 3.1.26.-]
- Traf2 (117710914): TNF receptor-associated factor 2 [K03173; EC 2.3.2.27]
- Map3k5 (117701010): mitogen-activated protein kinase kinase kinase 5 [K04426; EC 2.7.11.25]
- Mapk8 (117705037): mitogen-activated protein kinase 8 isoform X1 [K04440; EC 2.7.11.24]
- Mapk9 (117709966): mitogen-activated protein kinase 9 isoform X1 [K04440; EC 2.7.11.24]
- Atxn1l (117723115): ataxin-1-like [K23616]
- Atxn1 (117713664): ataxin-1 [K23616]
- Kat5 (117709859): histone acetyltransferase KAT5 isoform X1 [K11304; EC 2.3.1.48]
- Rora (117699862): nuclear receptor ROR-alpha isoform X1 [K08532]
- Atp2a2 (117697839): sarcoplasmic/endoplasmic reticulum calcium ATPase 2 [K05853; EC 7.2.2.10]
- Atp2a1 (117705440): sarcoplasmic/endoplasmic reticulum calcium ATPase 1 isoform X1 [K05853; EC 7.2.2.10]
- Atp2a3 (117710680): sarcoplasmic/endoplasmic reticulum calcium ATPase 3 [K05853; EC 7.2.2.10]
- Slc1a6 (117696087): excitatory amino acid transporter 4 [K05617]
- Cic (117705119): protein capicua homolog isoform X1 [K20225]
- Pum2 (117717157): pumilio homolog 2 isoform X1 [K17943]
- Pum1 (117708265): pumilio homolog 1 isoform X1 [K17943]
- Tbpl2 (117711370): TATA box-binding protein-like protein 2 isoform X1 [K03120]
- Tbp (117700159): TATA-box-binding protein [K03120]
- Tbpl1 (117700876): TATA box-binding protein-like protein 1 [K03120]
- Rbpjl (117704473): recombining binding protein suppressor of hairless-like protein [K06053]
- Rbpj (117712581): recombining binding protein suppressor of hairless isoform X1 [K06053]
- Sp1 (117718542): transcription factor Sp1 isoform X1 [K04684]
- 117707421: transcription initiation factor IIB-like [K03124]
- Gtf2b (117707887): transcription initiation factor IIB [K03124]
- 117720579: transcription initiation factor IIB-like [K03124]
- Nfya (117722239): nuclear transcription factor Y subunit alpha isoform X1 [K08064]
- Xbp1 (117712939): LOW QUALITY PROTEIN: X-box-binding protein 1 [K09027]
- Myod1 (117718868): myoblast determination protein 1 isoform X1 [K09064]
- Mtor (117709409): serine/threonine-protein kinase mTOR [K07203; EC 2.7.11.1]
- Ulk1 (117697702): serine/threonine-protein kinase ULK1 isoform X1 [K21357; EC 2.7.11.1]
- Ulk2 (117710542): serine/threonine-protein kinase ULK2 isoform X1 [K08269; EC 2.7.11.1]
- Atg101 (117718424): autophagy-related protein 101 [K19730]
- Atg13 (117703349): autophagy-related protein 13 isoform X1 [K08331]
- Rb1cc1 (117698566): RB1-inducible coiled-coil protein 1 isoform X1 [K17589]
- Ambra1 (117702984): activating molecule in BECN1-regulated autophagy protein 1 isoform X1 [K17985]
- Becn1 (117711312): beclin-1 isoform X1 [K08334]
- Pik3r4 (117693451): phosphoinositide 3-kinase regulatory subunit 4 [K08333; EC 2.7.11.1]
- Atg14 (117705923): beclin 1-associated autophagy-related key regulator [K17889]
- Nrbf2 (117724935): nuclear receptor-binding factor 2 isoform X1 [K21246]
- Pik3c3 (117720071): phosphatidylinositol 3-kinase catalytic subunit type 3 [K00914; EC 2.7.1.137]
- Atg2b (117697093): autophagy-related protein 2 homolog B isoform X1 [K17906]
- Atg2a (117711991): autophagy-related protein 2 homolog A isoform X1 [K17906]
- Wipi2 (117697865): WD repeat domain phosphoinositide-interacting protein 2 isoform X1 [K17908]
- Wipi1 (117710623): WD repeat domain phosphoinositide-interacting protein 1 [K17908]
- Kcnc3 (117713841): LOW QUALITY PROTEIN: potassium voltage-gated channel subfamily C member 3 [K04889]
- Kcnd3 (117707184): potassium voltage-gated channel subfamily D member 3 isoform X1 [K04893]
- Reln (117720577): reelin isoform X1 [K06249; EC 3.4.21.-]
- Vldlr (117704553): very low-density lipoprotein receptor isoform X1 [K20053]
- Pik3ca (117706649): phosphatidylinositol 4,5-bisphosphate 3-kinase catalytic subunit alpha isoform [K00922; EC 2.7.1.153]
- Pik3cb (117693421): phosphatidylinositol 4,5-bisphosphate 3-kinase catalytic subunit beta isoform [K00922; EC 2.7.1.153]
- Pik3cd (117708986): phosphatidylinositol 4,5-bisphosphate 3-kinase catalytic subunit delta isoform isoform X1 [K00922; EC 2.7.1.153]
- Pik3r2 (117721973): phosphatidylinositol 3-kinase regulatory subunit beta isoform X1 [K02649]
- Pik3r1 (117723761): phosphatidylinositol 3-kinase regulatory subunit alpha isoform X2 [K02649]
- Pik3r3 (117708961): phosphatidylinositol 3-kinase regulatory subunit gamma isoform X1 [K02649]
- Akt1 (117697536): RAC-alpha serine/threonine-protein kinase isoform X1 [K04456; EC 2.7.11.1]
- Akt2 (117706636): RAC-beta serine/threonine-protein kinase isoform X1 [K04456; EC 2.7.11.1]
- Akt3 (117721481): RAC-gamma serine/threonine-protein kinase isoform X1 [K04456; EC 2.7.11.1]
- Twnk (117693398): twinkle protein, mitochondrial [K17680; EC 5.6.2.3]
- Atxn10 (117719032): ataxin-10 [K19323]
- Bean1 (117723189): protein BEAN1 [K19324]
- Nop56 (117702715): nucleolar protein 56 [K14564]

Compounds on the reference map, across all species:
L-Glutamate; Calcium cation; Diacylglycerol; Potassium cation; D-myo-Inositol 1,4,5-trisphosphate; Sodium cation; 1-Phosphatidyl-1D-myo-inositol 3-phosphate

The pathway described above: Spinocerebellar ataxia - Arvicanthis niloticus (African grass rat)
KEGG pathway anu05017
Class: Human Diseases > Neurodegenerative disease

The autosomal dominant spinocerebellar ataxias (SCAs) are a group of progressive neurodegenerative diseases characterised by loss of balance and motor coordination due to the primary dysfunction of the cerebellum. Compelling evidence points to major aetiological roles for transcriptional dysregulation, protein aggregation and clearance, autophagy, the ubiquitin-proteasome system, alterations of calcium homeostasis, mitochondria defects, toxic RNA gain-of-function mechanisms and eventual cell death with apoptotic features of neurons during SCA disease progression.

Related pathways:
- Proteasome; Calcium signaling pathway; Autophagy - animal; Protein processing in endoplasmic reticulum; Apoptosis; Glutamatergic synapse; Long-term depression
